Organism: Oreocharis arfaki. Proteins placed by automatic annotation (unreviewed entries).

Sub-pathway: glutathione from L-cysteine and L-glutamate
Step 1 of 2: glutamate--cysteine ligase (EC 6.3.2.2). Genes: Gclc (OREARF_R03201, A0A7K6KD65)
  L-cysteine + L-glutamate + ATP = gamma-L-glutamyl-L-cysteine + ADP + phosphate + H(+) [RHEA:13285]
Step 2 of 2: glutathione synthase (EC 6.3.2.3). Genes: Gss (OREARF_R12387, A0A7K6JKY1)
  gamma-L-glutamyl-L-cysteine + glycine + ATP = glutathione + ADP + phosphate + H(+) [RHEA:13557]
  gamma-L-glutamyl-(2S)-2-aminobutanoate + glycine + ATP = ophthalmate + ADP + phosphate + H(+) [RHEA:72075]

Not placed at a step:
Other members. Genes: Gclm (OREARF_R06118, A0A7K6KNH6)

Pathway: glutathione biosynthesis (sulfur metabolism) in Oreocharis arfaki.
